Viral life cycle - HIV-1 - Hydrogenophaga crassostreae
KEGG pathway hyl03250
Organism: Hydrogenophaga crassostreae (Prokaryotes > Bacteria > Betaproteobacteria > Hydrogenophaga)
Projected from a reference pathway through KEGG orthologs, so not all of it need apply to this organism.
Only part of this genome's gene assignments is listed here.
Class: Genetic Information Processing > Information processing in viruses

## Genes
- LPB072_08870: peptidylprolyl isomerase [K03767; EC 5.2.1.8]
